Organism: Monascus purpureus. Proteins placed by automatic annotation (unreviewed entries).

Sub-pathway: D-xylulose 5-phosphate from L-arabinose (fungal route)
Step 4 of 5: D-xylulose reductase (EC 1.1.1.9). Genes: MPDQ_003876 (A0A507QLV1), MPDQ_007228 (A0A507QSK3)
  xylitol + NAD(+) = D-xylulose + NADH + H(+) [RHEA:20433]

Pathway: L-arabinose degradation via L-arabinitol (carbohydrate degradation) in Monascus purpureus.
